Path2Models BMID000000140718: Lipopolysaccharide biosynthesis
Organism: Acidovorax citrulli (strain AAC00-1)
16 reactions and 22 genes.
The model assigns no subsystems; reactions are grouped by the KEGG pathway of their KEGG reaction, so a group may be only a fragment of its pathway. Arrows are two-way because the pipeline did not curate directions.

1. D-glycero-beta-D-manno-heptose-7-phosphate aldose-ketose-isomerase (MNXR4759_i), EC 5.3.1.28
   sedoheptulose 7-phosphate(2-) ⇌ D-glycero-beta-D-manno-heptose 7-phosphate  (intracellular)
   Genes: Aave_0631

2. D-glycero-beta-D-manno-heptose 1,7-bisphosphate 7-phosphohydrolase (MNXR2786_i), EC 3.1.3.82
   D-glycero-beta-D-manno-heptose 1,7-bisphosphate + H2O ⇌ D-glycero-beta-D-manno-heptose 1-phosphate + phosphate  (intracellular)
   Genes: Aave_4175

3. R05146 (MNXR37169_i), EC 2.3.1.-
   (KDO)2-(lauroyl)-lipid IVA + holo-[acyl-carrier protein] ⇌ a dodecanoyl-[acp] + (KDO)2-lipid IVA  (intracellular)
   Genes: Aave_0980 or Aave_0981

4. CMP-3-deoxy-D-manno-oct-2-ulosonate:(KDO)-lipid IVA 3-deoxy-D-manno-oct-2-ulosonate transferase (MNXR3620_i), EC 2.4.99.13
   H(+) + CMP + (KDO)2-lipid IVA ⇌ (KDO)-lipid IVA + CMP-3-deoxy-D-manno-octulosonate  (intracellular)
   Genes: Aave_2820 or MetaCyc_GI5W_2852_MONOMER

5. CTP:3-deoxy-D-manno-octulosonate cytidylyltransferase (MNXR3174_i), EC 2.7.7.38
   H(+) + diphosphate(3-) + CMP-3-deoxy-D-manno-octulosonate ⇌ CTP(3-) + 3-deoxy-D-manno-octulosonate  (intracellular)
   Genes: Aave_2562 or MetaCyc_GI5W_2594_MONOMER

6. 3-Deoxy-D-manno-octulosonate-8-phosphate 8-phosphohydrolase (MNXR3175_i), EC 3.1.3.45
   phosphate + 3-deoxy-D-manno-octulosonate ⇌ 8-phosphonato-3-deoxy-D-manno-oct-2-ulosonate(3-) + H2O  (intracellular)
   Genes: Aave_4784 or MetaCyc_GI5W_4846_MONOMER

7. phosphoenolpyruvate:D-arabinose-5-phosphate C-(1-carboxyvinyl)transferase (phosphate-hydrolysing, 2-carboxy-2-oxoethyl-forming) (MNXR3176_i), EC 2.5.1.55, 4.1.2.16
   D-arabinose 5-phosphate + H2O + phosphoenolpyruvate ⇌ 8-phosphonato-3-deoxy-D-manno-oct-2-ulosonate(3-) + phosphate  (intracellular)
   Genes: Aave_1326 or MetaCyc_GI5W_1331_MONOMER

8. CMP-3-deoxy-D-manno-oct-2-ulosonate:lipid IVA 3-deoxy-D-manno-oct-2-ulosonate transferase (MNXR3619_i), EC 2.4.99.12
   H(+) + (KDO)-lipid IVA + CMP ⇌ lipid IVA(4-) + CMP-3-deoxy-D-manno-octulosonate  (intracellular)
   Genes: Aave_2820 or MetaCyc_GI5W_2852_MONOMER

9. ATP:2,3,2',3'-tetrakis(3-hydroxytetradecanoyl)-D-glucosaminyl-beta-D-1,6-glucosaminyl-alpha-phosphate 4-O'-phosphotransferase (MNXR5010_i), EC 2.7.1.130
   H(+) + lipid IVA(4-) + ADP ⇌ lipid A disaccharide + ATP  (intracellular)
   Genes: Aave_2564 or MetaCyc_GI5W_2596_MONOMER

10. UDP-2,3-bis(3-hydroxytetradecanoyl)glucosamine:2,3-bis-(3-hydroxytetradecanoyl)-alpha-D-glucosaminyl-1-phosphate 2,3-bis(3-hydroxytetradecanoyl)-glucosaminyltransferase (MNXR55674_i), EC 2.4.1.182
   H(+) + lipid A disaccharide + UDP ⇌ UDP-2,3-bis(3-hydroxytetradecanoyl)-D-glucosamine(2-) + lipid X(2-)  (intracellular)
   Genes: Aave_1836 or MetaCyc_GI5W_1855_MONOMER or MetaCyc_GI5W_2596_MONOMER

11. UDP-2,3-bis[(3R)-3-hydroxymyristoyl]-alpha-D-glucosamine 2,3-bis[(3R)-3-hydroxymyristoyl]-beta-D-glucosaminyl 1-phosphate phosphohydrolase (MNXR5314_i), EC 3.6.1.54
   2 H(+) + lipid X(2-) + UMP(2-) ⇌ UDP-2,3-bis(3-hydroxytetradecanoyl)-D-glucosamine(2-) + H2O  (intracellular)
   Genes: Aave_2315 or MetaCyc_GI5W_2343_MONOMER

12. (3R)-3-hydroxymyristoyl-[acyl-carrier protein]:UDP-3-O-[(3R)-3-hydroxymyristoyl]-alpha-D-glucosamine N-acetyltransferase (MNXR36061_i), EC 2.3.1.191
   UDP-2,3-bis(3-hydroxytetradecanoyl)-D-glucosamine(2-) + holo-[acyl-carrier protein] ⇌ (3R)-3-Hydroxytetradecanoyl-[acyl-carrier protein] + UDP-3-O-[(3R)-3-hydroxytetradecanoyl]-D-glucosamine(1-)  (intracellular)
   Genes: Aave_1833

13. (R)-3-Hydroxytetradecanoly-[acyl-carrier-protein]:UDP-N-acetyl-glucosamine 3-O-(3-hydroxytetradecanoyl)transferase (MNXR36064_i), EC 2.3.1.129
   UDP-3-O-[(3R)-3-hydroxytetradecanoyl]-N-acetyl-alpha-D-glucosamine + holo-[acyl-carrier protein] ⇌ (3R)-3-Hydroxytetradecanoyl-[acyl-carrier protein] + UDP-N-acetyl-alpha-D-glucosamine(2-)  (intracellular)
   Genes: Aave_1835

14. UDP-3-O-[(3R)-3-hydroxymyristoyl]-N-acetylglucosamine amidohydrolase (MNXR56025_i), EC 3.5.1.108
   H2O + UDP-3-O-[(3R)-3-hydroxytetradecanoyl]-N-acetyl-alpha-D-glucosamine ⇌ UDP-3-O-[(3R)-3-hydroxytetradecanoyl]-D-glucosamine(1-) + acetate  (intracellular)
   Genes: Aave_0827 or MetaCyc_GI5W_830_MONOMER

15. D-glycero-alpha-D-manno-heptose 1,7-bisphosphate 7-phosphohydrolase (MNXR9056_i), EC 3.1.3.83
   H2O + D-glycero-alpha-D-manno-heptose 1,7-bisphosphate ⇌ D-glycero-alpha-D-manno-heptose 1-phosphate + phosphate  (intracellular)
   Genes: Aave_4175

16. D-glycero-alpha-D-manno-heptose 7-phosphate aldose-ketose-isomerase (MNXR19003_i), EC 5.3.1.28
   sedoheptulose 7-phosphate(2-) ⇌ D-glycero-alpha-D-manno-heptose 7-phosphate  (intracellular)
   Genes: Aave_0631